EMBL GEMs Paenibacillus pinihumi DSM 23905 JCM 16419: Carbohydrates and related molecules
Organism: Paenibacillus pinihumi DSM 23905 JCM 16419
11 reactions and 10 genes.
The model file names no subsystems; reactions are grouped by the subsystem or pathway that their identifiers have in BiGG, VMH, KEGG or MetaCyc, so a group may be only a fragment of its pathway.

reaction | equation | compartment | EC | gene rule | PMID
ALDD3: Aldehyde dehydrogenase  propanal  NAD | H2O + NAD+ + Propanal => 2 H+ + NADH + Propionate (n-C3:0) | cytosol | - | WP_028559598.1 | -
ALDD31_1: Aldehyde dehydrogenase  aminoacetaldehyde  NAD | H2O + NAD+ + Aminoacetaldehyde => Glycine + H+ + NADH | cytosol | - | WP_028559598.1 | -
ALDD6: Aldehyde dehydrogenase  hexanal  NAD | H2O + NAD+ + Hexanal => 2 H+ + Hexanoate (n-C6:0) + NADH | cytosol | 1.2.1.3, 1.2.1.36, 1.2.1.48 | WP_028559598.1 | -
ARABRr: Arabinose reductase | L-Arabinose + H+ + NADPH <=> NADP+ + L Arabinitol | cytosol | 1.1.1.2, 1.1.1.21 | WP_028558927.1 or WP_028560182.1 | -
GLXCBL: Glyoxalate carboligase | 2 Glyoxylate + H+ => CO2 + 2 Hydroxy 3 oxopropanoate | cytosol | 4.1.1.47 | - | -
HOXPRx: 2 hydroxy 3 oxopropionate reductase  NAD | (R)-Glycerate + NAD+ <=> H+ + NADH + 2 Hydroxy 3 oxopropanoate | cytosol | 1.1.1, 1.1.1.60 | WP_028563759.1 | -
GNKr: Gluconokinase | ATP + D Gluconate => 6-Phospho-D-gluconate + ADP + H+ | cytosol | 2.7.1.12 | WP_028560292.1 | -
MCA: Methyl cis aconitase | 2-Methylcitrate <=> Methylisocitrate | cytosol | - | - | -
PGMT_B: B phosphoglucomutase | Beta D glucose 6 phosphate <=> Beta D Glucose 1 phosphate | cytosol | 5.4.2.6 | WP_028563855.1 | -
S6PG: Salicin 6 phosphate glucohydrolase | H2O + Salicin 6-phosphate => D-Glucose 6-phosphate + 2 Hydroxymethyl phenol | cytosol | 3.2.1.86 | WP_028560879.1 | -
SUCD5_BS: Succinate dehydrogenase | FADH2 [cytosol] + 2 H+ [extracellular space] + Menaquinone 7 [cytosol] => FAD [cytosol] + 2 H+ [cytosol] + Menaquinol 7 [cytosol] | several | - | WP_028562030.1 and WP_028562031.1 and WP_028562032.1 | -

Genes: WP_028559598.1, WP_028558927.1, WP_028560182.1, WP_028560292.1, WP_028563759.1, WP_028563855.1, WP_028560879.1, WP_028562030.1, WP_028562031.1, WP_028562032.1